Guanine degradation in Lophotis ruficrista

Class: Purine metabolism. Proteins placed by automatic annotation (unreviewed entries).

Sub-pathway: xanthine from guanine
Step 1 of 1: guanine deaminase (EC 3.5.4.3). Genes: Gda (LOPRUF_R02902, A0A7K8K3F4)
  guanine + H2O + H(+) = xanthine + NH4(+) [RHEA:14665]
